Clusters of the STRING functional association network
Organism: Klebsiella pneumoniae subsp. pneumoniae MGH 78578

Mixed, incl. Secretion protein HlyD, conserved site, and Type I secretion outer membrane protein, TolC: KPN_00994, KPN_00995, KPN_00996, KPN_00997, KPN_00998
Mixed, incl. YiaAB two helix, and Cell-substrate adhesion: KPN_00562, KPN_03805, yiaA, yiaB, yieK, yieL, yieC, KPN_04512, KPN_04513, KPN_04514, KPN_04515
Mixed, incl. mRNA processing, and K Homology domain, type 2: acpS, pdxJ, recO, era, rncS
Mixed, incl. YiaAB two helix, and Acetylglucosaminyltransferase activity: yiaA, yiaB, KPN_04512, KPN_04513, KPN_04514, KPN_04515
Mixed, incl. Putative esterase, and Glucosamine-6-phosphate isomerase: KPN_00562, KPN_03805, yieK, yieL, yieC
Mixed, incl. Glutathione-regulated potassium-efflux system ancillary protein KefG/KefF, and Carboxymuconolactone decarboxylase family: KPN_03308, KPN_03309, KPN_03310, KPN_03311, KPN_03312
Mixed, incl. Amino acid antiporter, and Protein of unknown function DUF333: cadC, cadB, yoaF, lysP, KPN_04543
Mixed, incl. Secretion protein HlyD, conserved site, and Cysteine-type peptidase activity: yjeJ, KPN_04536, KPN_04537, KPN_04538, KPN_04539
Mixed, incl. RidA family, and Cysteine catabolic process: lpxD-2, rimI, yjgF, ansP-2, ygaZ-2, yhaM
Mixed, incl. SNARE associated Golgi protein, and HNH nucleases: nudG, ynjF, ynjE, ynjD, ynjC, ynjB, ynjA, ydjZ, ydjX, KPN_01408, KPN_01756, KPN_03273, KPN_03295, KPN_03296, yijE, KPN_04719, KPN_04720
SNARE associated Golgi protein, and ATP-binding cassette (ABC) transporter complex, substrate-binding subunit-containing: ynjD, ynjC, ynjB, ydjZ, ydjX
Mixed, incl. FAD-NAD(P)-binding, and Sulfur amino acid transport: KPN_01756, KPN_03273, KPN_03295, KPN_03296, yijE
Mixed, incl. Domain of unknown function DUF1971, and Protein YoaG: KPN_02314, KPN_02453, KPN_02454, KPN_02456, KPN_02457, shiA, KPN_02459
Mostly uncharacterized, incl. Thylakoid, and Prophage CP4-57 regulatory protein (AlpA): KPN_04696, KPN_04697, KPN_04698, KPN_04699, KPN_04700, KPN_04701, KPN_04702, KPN_04703, KPN_04704, KPN_04705, KPN_04706
Mixed, incl. Prophage CP4-57 regulatory protein (AlpA), and ParB/Sulfiredoxin superfamily: KPN_04696, KPN_04701, KPN_04702, KPN_04703, KPN_04704
Mixed, incl. RpiR-like, SIS domain, and EamA-like transporter family: KPN_01031, KPN_01595, KPN_02210, KPN_03329, KPN_04029, KPN_04798, KPN_04799, KPN_04800
Mostly uncharacterized, incl. C4-dicarboxylate transport, and Polysaccharide transport: KPN_00122, yacH, kefA, ybdM, ybdN, dcuC, ybfM, ybhC, ybiO, ybiP, KPN_01040, ycdZ, hslJ, ydgC, KPN_01830, KPN_01832, KPN_01833, KPN_01834, KPN_01835, smvA, KPN_01878, ydcL, tehB, tehA, ydcK, KPN_02024, ychP-2, yecH, tyrP, sbmC, yfaO, yfeO, KPN_03122, KPN_03260, yqfB, ygiV, ygiW, ygjV, yraQ, mtr, yhbE, KPN_03848, KPN_03849, KPN_04006, KPN_04057, KPN_04076, KPN_04077, aes, dcuB, aphA, yjcO, yjeH, KPN_04724, KPN_04761, KPN_04762, KPN_04763, yjjB, yjjP, KPN_04817, KPN_04818
Mostly uncharacterized, incl. C4-dicarboxylate transport, and Polysaccharide transport: KPN_00122, yacH, kefA, ybdM, ybdN, dcuC, ybfM, ybhC, ybiO, ybiP, KPN_01040, ycdZ, hslJ, ydgC, smvA, KPN_01878, ydcL, tehB, tehA, ydcK, KPN_02024, ychP-2, yecH, tyrP, sbmC, yfaO, yfeO, KPN_03122, KPN_03260, yqfB, ygiV, ygiW, ygjV, yraQ, mtr, yhbE, KPN_03848, KPN_03849, KPN_04006, KPN_04057, KPN_04076, KPN_04077, aes, dcuB, aphA, yjcO, yjeH, KPN_04724, KPN_04761, KPN_04762, KPN_04763, yjjB, yjjP, KPN_04817, KPN_04818
Mostly uncharacterized, incl. Polysaccharide transport, and Response to oxygen levels: KPN_00122, yacH, ybdM, ybdN, ybfM, ybhC, ybiO, KPN_01040, hslJ, smvA, KPN_01878, ydcL, tehB, tehA, ydcK, KPN_02024, ychP-2, yecH, sbmC, yfaO, yfeO, KPN_03122, KPN_03260, yraQ, KPN_03848, KPN_03849, KPN_04006, KPN_04057, KPN_04076, KPN_04077, aes, aphA, yjcO, yjeH, KPN_04724, KPN_04761, KPN_04762, KPN_04763, KPN_04817, KPN_04818
Mixed, incl. Polysaccharide transport, and Helix_turn_helix, Lux Regulon: KPN_00122, yacH, ybfM, ybhC, ybiO, hslJ, ydcK, KPN_02024, ychP-2, sbmC, yfaO, KPN_03260, yraQ, KPN_04006, KPN_04057, aes, KPN_04724, KPN_04761, KPN_04762, KPN_04763, KPN_04817, KPN_04818
Mixed, incl. Helix_turn_helix, Lux Regulon, and Negative regulation of catalytic activity: KPN_00122, yacH, ybfM, ybhC, ybiO, hslJ, ydcK, KPN_02024, sbmC, yfaO, aes, KPN_04817, KPN_04818
dTTP diphosphatase activity, and Helix_turn_helix, Lux Regulon: ybiO, ydcK, yfaO, KPN_04817, KPN_04818
Mixed, incl. LamB porin, and Maltoporin periplasmic N-terminal extension: ychP-2, KPN_03260, KPN_04057, KPN_04724, KPN_04761, KPN_04762, KPN_04763
Mixed, incl. Response to oxygen levels, and Beta-lactamase activity: ybdM, ybdN, KPN_01040, smvA, KPN_01878, yecH, yfeO, KPN_04077, aphA, yjcO, yjeH
Response to oxygen levels, and Beta-lactamase activity: ybdM, ybdN, yfeO, aphA, yjcO
Mixed, incl. C4-dicarboxylate transport, and Tryptophan/tyrosine transporter: kefA, dcuC, ybiP, ycdZ, ydgC, tyrP, yqfB, ygjV, mtr, yhbE, dcuB, yjjB, yjjP
Mixed, incl. C4-dicarboxylate transport, and ASCH domain: kefA, dcuC, ycdZ, tyrP, yqfB, dcuB, yjjB, yjjP
Mixed, incl. Tryptophan/tyrosine transporter, and Phosphoethanolamine transferase: ybiP, ydgC, ygjV, mtr, yhbE
Mixed, incl. YgiW/YdeI, and Protein of unknown function DUF421: KPN_01830, KPN_01832, KPN_01833, KPN_01834, KPN_01835
Mixed, incl. Protein of unknown function DUF554, and Zinc-binding dehydrogenase: yncB, KPN_01914, yncA, ydcZ, yqgA, KPN_04045
Mostly uncharacterized, incl. Nickel cation transmembrane transport, and Toxin-antitoxin complex: ygdI, KPN_00324, psiF, KPN_00475, KPN_00905, KPN_01108, ynfA-2, yohM, ycjP, KPN_02971, ybbS, rnfA-2, yqeG, KPN_03284, yjbA, cybC, KPN_04633, KPN_04634, KPN_04635, KPN_04636, KPN_04637, KPN_04638, KPN_04639, KPN_04640, relB, relE, yjjA
Mixed, incl. Nickel cation homeostasis, and Toxin-antitoxin complex: KPN_00324, ynfA-2, yohM, ycjP, KPN_03284, cybC, KPN_04633, KPN_04634, KPN_04635, KPN_04636, KPN_04637, KPN_04638, KPN_04639, KPN_04640, relB, relE
Mixed, incl. Toxin-antitoxin complex, and L-seryl-tRNA selenium transferase-like: cybC, KPN_04633, KPN_04634, KPN_04635, KPN_04636, KPN_04637, KPN_04638, KPN_04639, KPN_04640, relB, relE
Mixed, incl. PRD domain: KPN_04633, KPN_04634, KPN_04635, KPN_04636, KPN_04637
Mixed, incl. tRNA threonylcarbamoyladenosine modification, and PhoH-like protein: cdsA, yaeL, yaeR, tilS, lnt, ybeX, ybeY, ybeZ, phoH, yeaZ, tadA, ygjD, hflB, yjeF, yjeE, amiB, miaA, hflX, hflK, hflC
Nickel cation homeostasis, and Nickel cation transmembrane transport: KPN_00324, ynfA-2, yohM, ycjP, KPN_03284
Mostly uncharacterized, incl. Cellular response to phosphate starvation, and DoxX family: ygdI, psiF, KPN_00475, KPN_00905, KPN_01108, KPN_02971, ybbS, rnfA-2, yqeG, yjbA, yjjA
Mixed, incl. DoxX family, and Transcription regulator Rrf2: ygdI, KPN_00475, KPN_00905, KPN_01108, KPN_02971
Mixed, incl. tRNA threonylcarbamoyladenosine modification, and Band 7 domain: yeaZ, ygjD, hflB, yjeF, yjeE, amiB, miaA, hflX, hflK, hflC
Mixed, incl. N-acetylmuramoyl-L-alanine amidase, catalytic domain, and tRNA threonylcarbamoyladenosine modification: yjeF, yjeE, amiB, miaA, hflX
